A KEGG organism pathway
Organism: Ancylobacter sp. TS-1 (Prokaryotes > Bacteria > Alphaproteobacteria > Ancylobacter)
Derived from the reference map by orthology, which does not show that the pathway is active here.

Reaction sequence 1:
Step 1: 5-Phospho-alpha-D-ribose 1-diphosphate + L-Glutamine => 5-Phosphoribosylamine. 5-Phosphoribosylamine + Diphosphate + L-Glutamate <=> L-Glutamine + 5-Phospho-alpha-D-ribose 1-diphosphate + H2O (R01072, EC 2.4.2.14). Catalysed by amidophosphoribosyltransferase: GBB76_01880.
Step 2: 5-Phosphoribosylamine => 5'-Phosphoribosylglycinamide. ATP + 5-Phosphoribosylamine + Glycine <=> ADP + Orthophosphate + 5'-Phosphoribosylglycinamide (R04144, EC 6.3.4.13). Catalysed by phosphoribosylamine---glycine ligase: purD (GBB76_13425).
Step 3: 5'-Phosphoribosylglycinamide => 5'-Phosphoribosyl-N-formylglycinamide. 10-Formyltetrahydrofolate + 5'-Phosphoribosylglycinamide <=> Tetrahydrofolate + 5'-Phosphoribosyl-N-formylglycinamide (R04325, EC 2.1.2.2). Catalysed by phosphoribosylglycinamide formyltransferase 1: GBB76_02065.
Step 4: 5'-Phosphoribosyl-N-formylglycinamide => 2-(Formamido)-N1-(5'-phosphoribosyl)acetamidine. ATP + 5'-Phosphoribosyl-N-formylglycinamide + L-Glutamine + H2O <=> ADP + Orthophosphate + 2-(Formamido)-N1-(5'-phosphoribosyl)acetamidine + L-Glutamate (R04463, EC 6.3.5.3). Catalysed by phosphoribosylformylglycinamidine synthase subunit PurS: purS (GBB76_05635); phosphoribosylformylglycinamidine synthase subunit PurQ / glutaminase: purQ (GBB76_05640); phosphoribosylformylglycinamidine synthase subunit PurL: purL (GBB76_05645).
Step 5: 2-(Formamido)-N1-(5'-phosphoribosyl)acetamidine => Aminoimidazole ribotide. ATP + 2-(Formamido)-N1-(5'-phosphoribosyl)acetamidine <=> ADP + Orthophosphate + Aminoimidazole ribotide (R04208, EC 6.3.3.1). Catalysed by phosphoribosylformylglycinamidine cyclo-ligase: GBB76_02070.
Step 6: Aminoimidazole ribotide => 5-Carboxyamino-1-(5-phospho-D-ribosyl)imidazole. ATP + Aminoimidazole ribotide + HCO3- <=> ADP + Orthophosphate + 5-Carboxyamino-1-(5-phospho-D-ribosyl)imidazole (R07404, EC 6.3.4.18). Catalysed by 5-(carboxyamino)imidazole ribonucleotide synthase: GBB76_09490.
Step 7: 5-Carboxyamino-1-(5-phospho-D-ribosyl)imidazole <=> 1-(5-Phospho-D-ribosyl)-5-amino-4-imidazolecarboxylate (R07405, EC 5.4.99.18). Catalysed by 5-(carboxyamino)imidazole ribonucleotide mutase: purE (GBB76_09485).
Step 8: 1-(5-Phospho-D-ribosyl)-5-amino-4-imidazolecarboxylate <=> 1-(5'-Phosphoribosyl)-5-amino-4-(N-succinocarboxamide)-imidazole. ATP + 1-(5-Phospho-D-ribosyl)-5-amino-4-imidazolecarboxylate + L-Aspartate <=> ADP + Orthophosphate + 1-(5'-Phosphoribosyl)-5-amino-4-(N-succinocarboxamide)-imidazole (R04591, EC 6.3.2.6). Catalysed by phosphoribosylaminoimidazole-succinocarboxamide synthase: GBB76_05630.
Step 9: 1-(5'-Phosphoribosyl)-5-amino-4-(N-succinocarboxamide)-imidazole <=> 1-(5'-Phosphoribosyl)-5-amino-4-imidazolecarboxamide. 1-(5'-Phosphoribosyl)-5-amino-4-(N-succinocarboxamide)-imidazole <=> Fumarate + 1-(5'-Phosphoribosyl)-5-amino-4-imidazolecarboxamide (R04559, EC 4.3.2.2). Catalysed by adenylosuccinate lyase: GBB76_05610.
Step 10: 1-(5'-Phosphoribosyl)-5-amino-4-imidazolecarboxamide => 1-(5'-Phosphoribosyl)-5-formamido-4-imidazolecarboxamide. 10-Formyltetrahydrofolate + 1-(5'-Phosphoribosyl)-5-amino-4-imidazolecarboxamide <=> Tetrahydrofolate + 1-(5'-Phosphoribosyl)-5-formamido-4-imidazolecarboxamide (R04560, EC 2.1.2.3). Catalysed by phosphoribosylaminoimidazolecarboxamide formyltransferase / IMP cyclohydrolase: purH (GBB76_08605).
Step 11: 1-(5'-Phosphoribosyl)-5-formamido-4-imidazolecarboxamide <=> IMP. IMP + H2O <=> 1-(5'-Phosphoribosyl)-5-formamido-4-imidazolecarboxamide (R01127, EC 3.5.4.10). Catalysed by phosphoribosylaminoimidazolecarboxamide formyltransferase / IMP cyclohydrolase: purH.

Reaction sequence 2:
Step 1: IMP => Xanthosine 5'-phosphate. IMP + NAD+ + H2O <=> Xanthosine 5'-phosphate + NADH + H+ (R01130, EC 1.1.1.205). Catalysed by IMP dehydrogenase: guaB (GBB76_01550).
Step 2: Xanthosine 5'-phosphate => GMP. ATP + Xanthosine 5'-phosphate + Ammonia <=> AMP + Diphosphate + GMP (R01230, EC 6.3.5.2). Catalysed by GMP synthase (glutamine-hydrolysing): GBB76_11090, guaA (GBB76_01565). Alternatively: ATP + Xanthosine 5'-phosphate + L-Glutamine + H2O <=> AMP + Diphosphate + GMP + L-Glutamate (R01231, EC 6.3.5.2). Catalysed by GMP synthase (glutamine-hydrolysing): GBB76_11090, guaA.
Step 3: GMP <=> GDP. ATP + GMP <=> ADP + GDP (R00332, EC 2.7.4.8). Catalysed by guanylate kinase: GBB76_01965.
Step 4: GDP <=> GTP. ATP + GDP <=> ADP + GTP (R00330, EC 2.7.4.6). Catalysed by nucleoside-diphosphate kinase: GBB76_02035.

Reaction sequence 3:
Step 1: IMP => N6-(1,2-Dicarboxyethyl)-AMP. GTP + IMP + L-Aspartate <=> GDP + Orthophosphate + N6-(1,2-Dicarboxyethyl)-AMP (R01135, EC 6.3.4.4). Catalysed by adenylosuccinate synthase: GBB76_08920.
Step 2: N6-(1,2-Dicarboxyethyl)-AMP => AMP. N6-(1,2-Dicarboxyethyl)-AMP <=> Fumarate + AMP (R01083, EC 4.3.2.2). Catalysed by adenylosuccinate lyase: GBB76_05610.
Step 3: AMP <=> ADP. ATP + AMP <=> 2 ADP (R00127, EC 2.7.4.3). Catalysed by adenylate kinase: GBB76_02935.
Step 4: ADP <=> ATP. ATP + NDP <=> ADP + Nucleoside triphosphate (R00331, EC 2.7.4.6). Catalysed by nucleoside-diphosphate kinase: GBB76_02035.

Reaction sequence 4:
Step 1: ADP => dADP. dADP + Thioredoxin disulfide + H2O <=> Thioredoxin + ADP (R02017, EC 1.17.4.1). Catalysed by ribonucleoside-diphosphate reductase alpha chain: GBB76_02155.
Step 2: dADP <=> dATP. ATP + dADP <=> ADP + dATP (R01137, EC 2.7.4.6). Catalysed by nucleoside-diphosphate kinase: GBB76_02035.
Step 3: New starting compound: GDP => dGDP. dGDP + Thioredoxin disulfide + H2O <=> GDP + Thioredoxin (R02019, EC 1.17.4.1). Catalysed by ribonucleoside-diphosphate reductase alpha chain: GBB76_02155.
Step 4: dGDP <=> dGTP. ATP + dGDP <=> ADP + dGTP (R01857, EC 2.7.4.6). Catalysed by nucleoside-diphosphate kinase: GBB76_02035.
Step 5: New starting compound: CDP => dCDP. dCDP + Thioredoxin disulfide + H2O <=> Thioredoxin + CDP (R02024, EC 1.17.4.1). Catalysed by ribonucleoside-diphosphate reductase alpha chain: GBB76_02155.
Step 6: dCDP => dCTP. ATP + dCDP <=> ADP + dCTP (R02326, EC 2.7.4.6). Catalysed by nucleoside-diphosphate kinase: GBB76_02035.
Step 7: New starting compound: UDP => dUDP. dUDP + Thioredoxin disulfide + H2O <=> Thioredoxin + UDP (R02018, EC 1.17.4.1). Catalysed by ribonucleoside-diphosphate reductase alpha chain: GBB76_02155.
Step 8: dUDP => dUTP. ATP + dUDP <=> ADP + dUTP (R02331, EC 2.7.4.6). Catalysed by nucleoside-diphosphate kinase: GBB76_02035.

Reaction sequence 5 (genes listed for only part of it):
Step 1: AMP => IMP. Reaction R00181. No gene is listed for this step.
Step 2: IMP => Inosine. IMP + H2O <=> Inosine + Orthophosphate (R01126, EC 3.1.3.5). Catalysed by 5'/3'-nucleotidase: surE (GBB76_04985).
Step 3: From the substrate of step 1: AMP => Adenosine. AMP + H2O <=> Adenosine + Orthophosphate (R00183, EC 3.1.3.5). Catalysed by 5'/3'-nucleotidase: surE.
Step 4: Adenosine => Inosine. Adenosine + H2O <=> Inosine + Ammonia (R01560, EC 3.5.4.4). Catalysed by purine-nucleoside/S-methyl-5'-thioadenosine phosphorylase / adenosine deaminase: pgeF (GBB76_07075).
Step 5: Inosine <=> Hypoxanthine. Inosine + Orthophosphate <=> Hypoxanthine + alpha-D-Ribose 1-phosphate (R01863, EC 2.4.2.1). Catalysed by purine-nucleoside/S-methyl-5'-thioadenosine phosphorylase / adenosine deaminase: pgeF.
Step 6: Hypoxanthine => Xanthine. Reaction R01768 or R01769. No gene is listed for this step.
Step 7: Xanthine => Urate. Reaction R02103 or R02107. No gene is listed for this step.

Reaction sequence 6 (genes listed for only part of it):
Step 1: GMP => Guanosine. GMP + H2O <=> Guanosine + Orthophosphate (R01227, EC 3.1.3.5). Catalysed by 5'/3'-nucleotidase: surE.
Step 2: Guanosine <=> Guanine. Guanosine + Orthophosphate <=> Guanine + alpha-D-Ribose 1-phosphate (R02147, EC 2.4.2.1). Catalysed by purine-nucleoside/S-methyl-5'-thioadenosine phosphorylase / adenosine deaminase: pgeF.
Step 3: Guanine => Xanthine. Guanine + H2O <=> Xanthine + Ammonia (R01676, EC 3.5.4.3). Catalysed by guanine deaminase: guaD (GBB76_11045).
Step 4: Xanthine => Urate. Reaction R02103 or R02107. No gene is listed for this step.

Further reactions:
  Urate => 5-Hydroxyisourate. Urate + Oxygen + H2O <=> 5-Hydroxyisourate + Hydrogen peroxide (R02106, EC 1.7.3.3). Catalysed by urate oxidase: pucL (GBB76_11060).
  5-Hydroxy-2-oxo-4-ureido-2,5-dihydro-1H-imidazole-5-carboxylate => (S)-Allantoin. 5-Hydroxy-2-oxo-4-ureido-2,5-dihydro-1H-imidazole-5-carboxylate <=> (S)-Allantoin + CO2 (R06604, EC 4.1.1.97). Catalysed by 2-oxo-4-hydroxy-4-carboxy-5-ureidoimidazoline decarboxylase: uraD (GBB76_11040).
  (S)-Allantoin <=> Allantoate. (S)-Allantoin + H2O <=> Allantoate (R02425, EC 3.5.2.5). Catalysed by allantoinase: puuE (GBB76_08950).
  D-Ribose 5-phosphate => 5-Phospho-alpha-D-ribose 1-diphosphate. ATP + D-Ribose 5-phosphate <=> AMP + 5-Phospho-alpha-D-ribose 1-diphosphate (R01049, EC 2.7.6.1). Catalysed by ribose-phosphate pyrophosphokinase: prs (GBB76_07090).
  Adenine => Hypoxanthine. Adenine + H2O <=> Hypoxanthine + Ammonia (R01244, EC 3.5.4.2). Catalysed by adenine deaminase: ade (GBB76_17875).
  Hypoxanthine => IMP. IMP + Diphosphate <=> Hypoxanthine + 5-Phospho-alpha-D-ribose 1-diphosphate (R01132, EC 2.4.2.8). Catalysed by hypoxanthine phosphoribosyltransferase: hpt (GBB76_11165).
  dAMP <=> dADP. ATP + dAMP <=> ADP + dADP (R01547, EC 2.7.4.3). Catalysed by adenylate kinase: GBB76_02935.
  dAMP <=> Deoxyadenosine. dAMP + H2O <=> Deoxyadenosine + Orthophosphate (R02088, EC 3.1.3.5, 3.1.3.89). Catalysed by 5'/3'-nucleotidase: surE; 5'-nucleotidase: GBB76_13570.
  Adenosine <=> Adenine. Adenosine + Orthophosphate <=> Adenine + alpha-D-Ribose 1-phosphate (R01561, EC 2.4.2.1). Catalysed by purine-nucleoside/S-methyl-5'-thioadenosine phosphorylase / adenosine deaminase: pgeF.
  Xanthine => Xanthosine 5'-phosphate. Xanthosine 5'-phosphate + Diphosphate <=> Xanthine + 5-Phospho-alpha-D-ribose 1-diphosphate (R02142, EC 2.4.2.22, 2.4.2.8). Catalysed by hypoxanthine phosphoribosyltransferase: hpt; xanthine phosphoribosyltransferase: GBB76_05335.
  Xanthosine 5'-phosphate => Xanthosine. Xanthosine 5'-phosphate + H2O <=> Xanthosine + Orthophosphate (R02719, EC 3.1.3.5). Catalysed by 5'/3'-nucleotidase: surE.
  (S)-Allantoin <=> (R)(-)-Allantoin (R03925, EC 5.1.99.3). Catalysed by allantoin racemase: GBB76_16280, GBB76_14090.
  Allantoate => (S)-Ureidoglycine. Allantoate + H2O <=> (S)-Ureidoglycine + Ammonia + CO2 (R02423, EC 3.5.3.9). Catalysed by allantoate deiminase: GBB76_04005.
  (S)-Ureidoglycolate <=> Urea + Glyoxylate. (S)-Ureidoglycolate <=> Glyoxylate + Urea (R00776, EC 4.3.2.3). Catalysed by ureidoglycolate lyase: GBB76_14085.
  Urea => HCO3- + Ammonia. Urea + 2 H2O <=> HCO3- + 2 Ammonia (R13420, EC 3.5.1.5). Catalysed by urease subunit alpha: ureC (GBB76_02505); urease subunit gamma/beta: GBB76_02500.
  Carbamoyl phosphate => HCO3- + Ammonia. ATP + Ammonia + HCO3- <=> ADP + Carbamoyl phosphate + H2O (R00150, EC 2.7.2.2). Catalysed by carbamate kinase: arcC (GBB76_15850).
  Oxamate => Oxalate + Ammonia. Oxamate + H2O <=> Oxalate + Ammonia (R11617, EC 3.5.1.126). Catalysed by oxamate amidohydrolase: GBB76_13535, GBB76_03305.
  ATP => AMP. ATP + H2O <=> AMP + Diphosphate (R00087, EC 3.6.1.9). Catalysed by nucleoside triphosphate diphosphatase: mazG (GBB76_04495).
  Guanine => GMP. GMP + Diphosphate <=> Guanine + 5-Phospho-alpha-D-ribose 1-diphosphate (R01229, EC 2.4.2.22, 2.4.2.8). Catalysed by hypoxanthine phosphoribosyltransferase: hpt; xanthine phosphoribosyltransferase: GBB76_05335.
  dGTP => dGMP. dGTP + H2O <=> dGMP + Diphosphate (R01855, EC 3.6.1.-). Catalysed by XTP/dITP diphosphohydrolase: GBB76_12965.
  dGMP <=> Deoxyguanosine. dGMP + H2O <=> Deoxyguanosine + Orthophosphate (R01968, EC 3.1.3.5, 3.1.3.89). Catalysed by 5'/3'-nucleotidase: surE; 5'-nucleotidase: GBB76_13570.
  dGMP <=> dGDP. ATP + dGMP <=> ADP + dGDP (R02090, EC 2.7.4.8). Catalysed by guanylate kinase: GBB76_01965.
  N6-Succino-2-amino-2'-deoxyadenylate => dZMP. N6-Succino-2-amino-2'-deoxyadenylate <=> dZMP + Fumarate (R12851, EC 4.3.2.2). Catalysed by adenylosuccinate lyase: GBB76_05610.
  dZMP => dZDP. dZMP + ATP <=> dZDP + ADP (R12852, EC 2.7.4.8). Catalysed by guanylate kinase: GBB76_01965.
  dZDP => dZTP. dZDP + ATP <=> dZTP + ADP (R12853, EC 2.7.4.6). Catalysed by nucleoside-diphosphate kinase: GBB76_02035.
  dGTP => Deoxyguanosine. dGTP + H2O <=> Deoxyguanosine + Triphosphate (R01856, EC 3.1.5.1). Catalysed by dGTPase: GBB76_05040.
  GTP => GMP. GTP + H2O <=> GMP + Diphosphate (R00426, EC 3.6.1.9). Catalysed by nucleoside triphosphate diphosphatase: mazG.
  GTP => Guanosine 3'-diphosphate 5'-triphosphate. ATP + GTP <=> AMP + Guanosine 3'-diphosphate 5'-triphosphate (R00429, EC 2.7.6.5). Catalysed by GTP diphosphokinase / guanosine-3',5'-bis(diphosphate) 3'-diphosphatase: GBB76_03595.
  Guanosine 3'-diphosphate 5'-triphosphate <=> Guanosine 3',5'-bis(diphosphate). Guanosine 3'-diphosphate 5'-triphosphate + H2O <=> Guanosine 3',5'-bis(diphosphate) + Orthophosphate (R03409, EC 3.6.1.11, 3.6.1.40). Catalysed by exopolyphosphatase / guanosine-5'-triphosphate,3'-diphosphate pyrophosphatase: GBB76_02095, GBB76_01535.
  Guanosine 3',5'-bis(diphosphate) <=> GDP. Guanosine 3',5'-bis(diphosphate) + H2O <=> GDP + Diphosphate (R00336, EC 3.1.7.2). Catalysed by GTP diphosphokinase / guanosine-3',5'-bis(diphosphate) 3'-diphosphatase: GBB76_03595.
  IDP <=> ITP. ATP + IDP <=> ADP + ITP (R00722, EC 2.7.4.6). Catalysed by nucleoside-diphosphate kinase: GBB76_02035.
  ITP => IMP. ITP + H2O <=> IMP + Diphosphate (R00720, EC 3.6.1.66). Catalysed by XTP/dITP diphosphohydrolase: GBB76_12965; nucleoside triphosphate diphosphatase: mazG.
  ADP-ribose => D-Ribose 5-phosphate. ADP-ribose + H2O <=> AMP + D-Ribose 5-phosphate (R01054, EC 3.6.1.13, 3.6.1.-). Catalysed by ADP-ribose diphosphatase: GBB76_16130.
  alpha-D-Ribose 1-phosphate <=> D-Ribose 5-phosphate (R01057, EC 5.4.2.2). Catalysed by phosphoglucomutase: GBB76_06130.
  XTP => Xanthosine 5'-phosphate. XTP + H2O <=> Xanthosine 5'-phosphate + Diphosphate (R02720, EC 3.6.1.66). Catalysed by XTP/dITP diphosphohydrolase: GBB76_12965.
  dIDP <=> dITP. ATP + dIDP <=> ADP + dITP (R03530, EC 2.7.4.6). Catalysed by nucleoside-diphosphate kinase: GBB76_02035.
  dITP => 2'-Deoxyinosine 5'-phosphate. dITP + H2O <=> 2'-Deoxyinosine 5'-phosphate + Diphosphate (R03531, EC 3.6.1.66). Catalysed by XTP/dITP diphosphohydrolase: GBB76_12965.
  2',3'-Cyclic AMP => 3'-AMP. 2',3'-Cyclic AMP + H2O <=> 3'-AMP (R03537, EC 3.1.4.16). Catalysed by 2',3'-cyclic-nucleotide 2'-phosphodiesterase: GBB76_09190.
  3'-AMP => Adenosine. 3'-AMP + H2O <=> Adenosine + Orthophosphate (R01562, EC 3.1.3.6). Catalysed by 5'/3'-nucleotidase: surE.
  2',3'-Cyclic GMP => Guanosine 3'-phosphate. 2',3'-Cyclic GMP + H2O <=> Guanosine 3'-phosphate (R05135, EC 3.1.4.16). Catalysed by 2',3'-cyclic-nucleotide 2'-phosphodiesterase: GBB76_09190.
  Guanosine 3'-phosphate => Guanosine. Guanosine 3'-phosphate + H2O <=> Guanosine + Orthophosphate (R02148, EC 3.1.3.6). Catalysed by 5'/3'-nucleotidase: surE.
  Sulfate => Adenylyl sulfate. ATP + Sulfate <=> Diphosphate + Adenylyl sulfate (R00529, EC 2.7.7.4). Catalysed by bifunctional enzyme CysN/CysC: cysC (GBB76_10480); sulfate adenylyltransferase subunit 2: cysD (GBB76_10485).
  Adenylyl sulfate => 3'-Phosphoadenylyl sulfate. ATP + Adenylyl sulfate <=> ADP + 3'-Phosphoadenylyl sulfate (R00509, EC 2.7.1.25). Catalysed by bifunctional enzyme CysN/CysC: cysC.

Name of this pathway: Purine metabolism - Ancylobacter sp. TS-1
KEGG pathway anc00230
Class: Metabolism > Nucleotide metabolism

Modules complete in this genome:
  De novo purine biosynthesis, PRPP + glutamine => IMP (M00048)
  Adenine ribonucleotide biosynthesis, IMP => ADP,ATP (M00049)
  Guanine ribonucleotide biosynthesis, IMP => GDP,GTP (M00050)
  PRPP biosynthesis, ribose-5P => PRPP (M00005)
